Pathway: Gap junction - Anomalospiza imberbis (cuckoo-finch)
KEGG pathway aib04540
Organism: Anomalospiza imberbis (cuckoo-finch) (Eukaryotes > Animals > Birds > Passeriformes)
Projected from a reference pathway through KEGG orthologs, so not all of it need apply to this organism.
Only part of this genome's gene assignments is listed here.
Class: Cellular Processes > Cellular community - eukaryotes

Interactions and regulation (reference wiring, genes placed by orthology)
* LPAR1 is linked to 1-Acyl-sn-glycerol 3-phosphate (relation type not given).
* LPAR1 activates GNAI3/GNAI1/GNAI2.
* GNAI3/GNAI1/GNAI2 activates KRAS/NRAS.
* KRAS/NRAS activates RAF1.
* RAF1 activates MAP2K1/MAP2K2.
* MAP2K1/MAP2K2 activates MAPK1.
* MAPK1 inhibits GJA1 by phosphorylation.
* GJA1 binds GJA1.
* EGF group (EGF, PDGFA, PDGFD, PDGFC) activates EGFR/PDGFRA/PDGFRB.
* EGFR/PDGFRA/PDGFRB activates GRB2 and SRC.
* GRB2 activates SOS1/SOS2.
* SOS1/SOS2 activates KRAS/NRAS.
* SRC activates MAP3K2.
* SRC acts indirectly on GJA1.
* CSNK1D activates GJA1 by phosphorylation.
* GJA1 binds TUBB group (TUBB, TUBB6, TUBB3, TUBB1, TUBB4B, 137478535 [TUBB], 137478596 [TUBB]).
* CDK1 inhibits GJA1 by phosphorylation.
* DRD1 is linked to Dopamine (relation type not given).
* DRD1 activates GNAS.
* GNAS activates ADCY1 group (ADCY1, ADCY2, ADCY5, ADCY6, ADCY7, ADCY8, ADCY9).
* DRD2 is linked to Dopamine (relation type not given).
* DRD2 activates GNAI3/GNAI1/GNAI2.
* GNAI3/GNAI1/GNAI2 inhibits ADCY1 group.
* HTR2A/HTR2B/HTR2C is linked to Serotonin (relation type not given).
* HTR2A/HTR2B/HTR2C activates GNA11.
* GNA11 activates PLCB4/PLCB1/PLCB2.
* PLCB4/PLCB1/PLCB2 is linked to PRKCA/PRKCB via Diacylglycerol.
* PLCB4/PLCB1/PLCB2 is linked to ITPR1/ITPR2 via D-myo-Inositol 1,4,5-trisphosphate.
* PRKCA/PRKCB acts indirectly on GJA1.
* ITPR1/ITPR2 is linked to PRKCA/PRKCB via Calcium cation.
* GRM5 is linked to L-Glutamate (relation type not given).
* GRM5 activates GNA11.
* GUCY1A2 group (GUCY1A2, GUCY1A1, GUCY1B1, 137480064 [GUCY1B]) is linked to PRKG1/PRKG2 via 3',5'-Cyclic GMP.
* GUCY1A2 group is linked to Nitric oxide (relation type not given).
* PRKG1/PRKG2 acts indirectly on GJA1.

Genes
* CDK1 (137477852): cyclin-dependent kinase 1 [K02087; EC 2.7.11.22, 2.7.11.23]
* PRKCA (137485477): classical protein kinase C alpha type [K02677; EC 2.7.11.13]
* SOS1 (137471878): son of sevenless [K03099]
* SOS2 (137475085): son of sevenless [K03099]
* DRD1 (137483205): dopamine receptor D1 [K04144]
* DRD2 (137462035): dopamine receptor D2 [K04145]
* HTR2A (137469451): 5-hydroxytryptamine receptor 2 [K04157]
* HTR2B (137479892): 5-hydroxytryptamine receptor 2 [K04157]
* HTR2C (137482768): 5-hydroxytryptamine receptor 2 [K04157]
* LPAR1 (137465368): lysophosphatidic acid receptor 1 [K04289]
* EGF (137472357): epidermal growth factor [K04357]
* PDGFA (137483718): platelet-derived growth factor subunit A [K04359]
* EGFR (137481011): epidermal growth factor receptor [K04361; EC 2.7.10.1]
* PDGFRA (137472075): platelet-derived growth factor receptor alpha [K04363; EC 2.7.10.1]
* GRB2 (137485172): growth factor receptor-bound protein 2 [K04364]
* RAF1 (137480463): RAF proto-oncogene serine/threonine-protein kinase [K04366; EC 2.7.11.1]
* MAP2K1 (137481677): mitogen-activated protein kinase kinase 1 [K04368; EC 2.7.12.2]
* MAP2K2 (137463218): mitogen-activated protein kinase kinase 2 [K04369; EC 2.7.12.2]
* MAPK1 (137484742): mitogen-activated protein kinase 1/3 [K04371; EC 2.7.11.24]
* MAP3K2 (137476975): mitogen-activated protein kinase kinase kinase 2 [K04420; EC 2.7.11.25]
* GRM5 (137469126): metabotropic glutamate receptor 5 [K04604]
* GNAI3 (137462563): guanine nucleotide-binding protein G(i) subunit alpha [K04630]
* GNAI1 (137473701): guanine nucleotide-binding protein G(i) subunit alpha [K04630]
* GNAI2 (137480610): guanine nucleotide-binding protein G(i) subunit alpha [K04630]
* GNAS (137484282): guanine nucleotide-binding protein G(s) subunit alpha [K04632]
* GNA11 (137463049): guanine nucleotide-binding protein subunit alpha-11 [K04635]
* ITPR1 (137480892): inositol 1,4,5-triphosphate receptor type 1 [K04958]
* ITPR2 (137474290): inositol 1,4,5-triphosphate receptor type 2 [K04959]
* PDGFRB (137483095): platelet-derived growth factor receptor beta [K05089; EC 2.7.10.1]
* PDGFD (137469058): platelet derived growth factor C/D [K05450]
* PDGFC (137472264): platelet derived growth factor C/D [K05450]
* SRC (137484023): tyrosine-protein kinase Src [K05704; EC 2.7.10.2]
* PLCB4 (137471611): phosphatidylinositol phospholipase C, beta [K05858; EC 3.1.4.11]
* PLCB1 (137471627): phosphatidylinositol phospholipase C, beta [K05858; EC 3.1.4.11]
* PLCB2 (137476320): phosphatidylinositol phospholipase C, beta [K05858; EC 3.1.4.11]
* GJA1 (137470738): gap junction alpha-1 protein [K07372]
* TUBB (137464136): tubulin beta [K07375]
* TUBB6 (137475426): tubulin beta [K07375]
* 137478535: tubulin beta [K07375]
* 137478596: tubulin beta [K07375]
* TUBB3 (137481497): tubulin beta [K07375]
* TUBB1 (137484280): tubulin beta [K07375]
* TUBB4B (137486324): tubulin beta [K07375]
* PRKG1 (137477813): cGMP-dependent protein kinase 1 [K07376; EC 2.7.11.12]
* KRAS (137474296): GTPase KRas [K07827]
* NRAS (137462639): GTPase NRas [K07828]
* ADCY1 (137479753): adenylate cyclase 1 [K08041; EC 4.6.1.1]
* ADCY2 (137477394): adenylate cyclase 2 [K08042; EC 4.6.1.1]
* ADCY5 (137476923): adenylate cyclase 5 [K08045; EC 4.6.1.1]
* ADCY6 (137486950): adenylate cyclase 6 [K08046; EC 4.6.1.1]
* ADCY7 (137481153): adenylate cyclase 7 [K08047; EC 4.6.1.1]
* ADCY8 (137468846): adenylate cyclase 8 [K08048; EC 4.6.1.1]
* ADCY9 (137483475): adenylate cyclase 9 [K08049; EC 4.6.1.1]
* CSNK1D (137485339): casein kinase 1, delta [K08959; EC 2.7.11.1]
* GUCY1A2 (137469049): guanylate cyclase soluble subunit alpha [K12318; EC 4.6.1.2]
* GUCY1A1 (137472267): guanylate cyclase soluble subunit alpha [K12318; EC 4.6.1.2]
* GUCY1B1 (137472268): guanylate cyclase soluble subunit beta [K12319; EC 4.6.1.2]
* 137480064: guanylate cyclase soluble subunit beta [K12319; EC 4.6.1.2]
* PRKG2 (137472511): cGMP-dependent protein kinase 2 [K19477; EC 2.7.11.12]
* PRKCB (137483893): classical protein kinase C beta type [K19662; EC 2.7.11.13]
